Coenzyme A biosynthesis in Hyphomicrobium album

Class: Cofactor biosynthesis. Proteins placed by automatic annotation (unreviewed entries).

Sub-pathway: CoA from (R)-pantothenate
Step 1 of 5: pantothenate kinase (EC 2.7.1.33). Genes: coaA (GIW81_11505, A0A6I3KMI2)
  (R)-pantothenate + ATP = (R)-4'-phosphopantothenate + ADP + H(+) [RHEA:16373]
Step 3 of 5: phosphopantothenoylcysteine decarboxylase (EC 4.1.1.36); phosphopantothenate--cysteine ligase (CTP) (EC 6.3.2.5). Genes: coaBC (GIW81_09540, A0A6I3KLD9)
  N-[(R)-4-phosphopantothenoyl]-L-cysteine + H(+) = (R)-4'-phosphopantetheine + CO2 [RHEA:16793]
  (R)-4'-phosphopantothenate + L-cysteine + CTP = N-[(R)-4-phosphopantothenoyl]-L-cysteine + CMP + diphosphate + H(+) [RHEA:19397]
Step 4 of 5: pantetheine-phosphate adenylyltransferase (EC 2.7.7.3). Genes: coaD (GIW81_03910, A0A6I3KG03)
  (R)-4'-phosphopantetheine + ATP + H(+) = 3'-dephospho-CoA + diphosphate [RHEA:19801]
Step 5 of 5: dephospho-CoA kinase (EC 2.7.1.24). Genes: coaE (GIW81_11425, A0A6I3KQG4)
  3'-dephospho-CoA + ATP = ADP + CoA + H(+) [RHEA:18245]
